# Lipid metabolism > glycerolipid metabolism > triacylglycerol biosynthesis > acyl-CoA:diacylglycerol acyltransferase activities > acyl-CoA:diacylglycerol acyltransferase (DGAT2)

Organism: Arabidopsis thaliana
Source: MapMan bin assignment (MapMan store resource 532)

Genes assigned to this bin (1):
- DGAT2 (diacylglycerol acyltransferase family)

Identifier: 5.2.3.1.2
Parent bin: Lipid metabolism > glycerolipid metabolism > triacylglycerol biosynthesis > acyl-CoA:diacylglycerol acyltransferase activities
